One subsystem of Alloclostridium_intestinigallinarum_corn_gapFilled_adapted (ParkinsonLab/Chicken_microbiome), a genome-scale metabolic model of Candidatus Alloclostridium intestinigallinarum: 3 reactions and 4 genes.

- Phosphate + Acetyl-CoA ⇌ CoA + Acetylphosphate in the cytosol. acetyl-CoA:phosphate acetyltransferase (EC 2.3.1.8), encoded by k141_1026_1832_858.
- NAD + Glycerol ⇌ H+ + NADH + D-Glyceraldehyde in the cytosol. Glycerol:NAD+ oxidoreductase (EC 1.1.1.21, 1.1.1.139), encoded by k141_485_1109_1921 or k141_87_3033_2014.
- H+ + NADH + Propanal ⇌ NAD + Optal in the cytosol. Propane-1,3-diol:NAD+ 1-oxidoreductase (EC 1.1.1.202), encoded by k141_473_1576_344 or k141_87_3033_2014.

Subsystem: acetylene degradation